Organism: Solanum lycopersicum
Source: MapMan bin assignment (MapMan store resource 539)

Genes assigned to this bin (3):
- LOC101251367 (peroxisome biogenesis protein 3-2)
- Solyc12g040500
- Solyc12g040480

MapMan bin: Cell division > peroxisome de novo formation > membrane anchor component PEX3
Identifier: 13.7.2
Parent bin: Cell division > peroxisome de novo formation
